Organism: Cellulomonas fimi ATCC 484, genome GCF_000212695.1 (Actinomycetota); 7 of 7 orthologous groups of one pathway present.

- SsuD, Pyrimidine monooxygenase RutA (COG2141; EC 1.14.99.46): CELF_RS00755 (WP_013769329.1, 279 aa), CELF_RS00950 (WP_013769367.1, 316 aa), CELF_RS04110 (WP_013769989.1, 391 aa), CELF_RS05290 (WP_013770213.1, 328 aa), CELF_RS05980 (WP_013770350.1, 383 aa), CELF_RS05985 (WP_013770351.1, 456 aa), CELF_RS06015 (WP_013770357.1, 418 aa), CELF_RS06020 (WP_013770358.1, 369 aa), CELF_RS06025 (WP_013770359.1, 372 aa), CELF_RS06440 (WP_232014315.1, 345 aa), CELF_RS06580 (WP_013770472.1, 290 aa), CELF_RS06750 (WP_013770506.1, 351 aa), CELF_RS07120 (WP_013770576.1, 354 aa), CELF_RS07260 (WP_013770602.1, 337 aa), CELF_RS07340 (WP_013770618.1, 343 aa), CELF_RS11285 (WP_013771387.1, 343 aa), CELF_RS11595 (WP_013771448.1, 258 aa), CELF_RS16005 (WP_013772311.1, 310 aa), CELF_RS16860 (WP_013772478.1, 464 aa), CELF_RS17180 (WP_013772543.1, 749 aa), CELF_RS17435 (WP_013772593.1, 314 aa), CELF_RS18570 (WP_013772806.1, 327 aa)
- PncA, Ureidoacrylate amidohydrolase (COG1335; EC 3.5.1.110): CELF_RS04020 (WP_013769973.1, 188 aa), CELF_RS15520 (WP_013772219.1, 196 aa)
- RidA, Enamine deaminase RidA (COG0251; EC 3.5.99.10): CELF_RS00325 (WP_013769244.1, 161 aa), CELF_RS00415 (WP_013769262.1, 119 aa), CELF_RS01375 (WP_013769453.1, 130 aa), CELF_RS15830 (WP_013772276.1, 134 aa), CELF_RS16950 (WP_041553594.1, 134 aa), CELF_RS17100 (WP_013772527.1, 165 aa)
- NfnB, Malonic semialdehyde reductase (COG0778; EC 1.1.1.298): CELF_RS05330 (WP_013770221.1, 213 aa)
- YdfG, 3-hydroxy acid dehydrogenase (COG4221; 1.1.1.298;EC 1.1.1.381): CELF_RS07370 (WP_013770625.1, 254 aa), CELF_RS13110 (WP_013771749.1, 234 aa)
- RutF, NADH-flavin reductase (COG1853; EC 1.5.1.42): CELF_RS14610 (WP_013772045.1, 165 aa), CELF_RS17465 (WP_013772599.1, 180 aa)
- UraA, Xanthine/uracil permease (COG2233): CELF_RS17405 (WP_013772587.1, 436 aa)

Pathway or system: Pyrimidine degradation.
